A KEGG organism pathway
Organism: Candidatus Korarchaeum cryptofilum (Prokaryotes > Archaea > Thermoproteota > Korarchaeum)
Derived from the reference map by orthology, which does not show that the pathway is active here.
Only part of this genome's gene assignments is listed here.

[Genes]
- Kcr_1346: large subunit ribosomal protein L1 [K02863]
- Kcr_1347: large subunit ribosomal protein L10 [K02864]
- Kcr_0120: large subunit ribosomal protein L10e [K02866]
- Kcr_1345: large subunit ribosomal protein L11 [K02867]
- Kcr_1544: large subunit ribosomal protein L12 [K02869]
- Kcr_1587: ribosomal protein L13 [K02871]
- Kcr_1560: large subunit ribosomal protein L14 [K02874]
- Kcr_1576: large subunit ribosomal protein L14e [K02875]
- Kcr_1572: large subunit ribosomal protein L15 [K02876]
- Kcr_1377: large subunit ribosomal protein L15e [K02877]
- Kcr_1569: large subunit ribosomal protein L18 [K02881]
- Kcr_1586: large subunit ribosomal protein L18e [K02883]
- Kcr_1568: large subunit ribosomal protein L19e [K02885]
- Kcr_1592: large subunit ribosomal protein L21e [K02889]
- Kcr_1182: large subunit ribosomal protein L22 [K02890]
- Kcr_1489: large subunit ribosomal protein L23 [K02892]
- Kcr_1561: large subunit ribosomal protein L24 [K02895]
- Kcr_1019: large subunit ribosomal protein L24e [K02896]
- Kcr_1487: large subunit ribosomal protein L3 [K02906]
- Kcr_1571: large subunit ribosomal protein L30 [K02907]
- Kcr_1521: large subunit ribosomal protein L30e [K02908]
- Kcr_1327: large subunit ribosomal protein L31e [K02910]
- Kcr_1567: large subunit ribosomal protein L32e [K02912]
- Kcr_1575: large subunit ribosomal protein L34e [K02915]
- Kcr_1368: large subunit ribosomal protein L37Ae [K02921]
- Kcr_1414: large subunit ribosomal protein L37e [K02922]
- Kcr_1397: ubiquitin-large subunit ribosomal protein L40e [K02927]
- Kcr_1533: large subunit ribosomal protein L44e [K02929]
- Kcr_1488: large subunit ribosomal protein L4e [K02930]
- Kcr_1563: large subunit ribosomal protein L5 [K02931]
- Kcr_1017: large subunit ribosomal protein L7Ae [K02936]
- Kcr_1519: small subunit ribosomal protein S12 [K02950]
- Kcr_1578: small subunit ribosomal protein S13 [K02952]
- Kcr_1564: small subunit ribosomal protein S14 [K02954]
- Kcr_1419: small subunit ribosomal protein S15 [K02956]
- Kcr_1185: small subunit ribosomal protein S17 [K02961]
- Kcr_1190: small subunit ribosomal protein S17e [K02962]
- Kcr_1491: small subunit ribosomal protein S19 [K02965]
- Kcr_1325: small subunit ribosomal protein S19e [K02966]
- Kcr_1014: small subunit ribosomal protein S2 [K02967]
- Kcr_1337: small subunit ribosomal protein S24e [K02974]
- Kcr_1196: small subunit ribosomal protein S26e [K02976]
- Kcr_1336: ubiquitin-small subunit ribosomal protein S27Ae [K02977]
- Kcr_1534: small subunit ribosomal protein S27e [K02978]
- Kcr_1018: small subunit ribosomal protein S28e [K02979]
- Kcr_1183: small subunit ribosomal protein S3 [K02982]
- Kcr_1513: small subunit ribosomal protein S30e [K02983]
- Kcr_1380: small subunit ribosomal protein S3Ae [K02984]
- Kcr_1579: small subunit ribosomal protein S4 [K02986]
- Kcr_1562: small subunit ribosomal protein S4e [K02987]
- Kcr_1570: small subunit ribosomal protein S5 [K02988]
- Kcr_1021: small subunit ribosomal protein S6e [K02991]
- Kcr_1518: small subunit ribosomal protein S7 [K02992]
- Kcr_1565: small subunit ribosomal protein S8 [K02994]
- Kcr_1507: small subunit ribosomal protein S8e [K02995]
- Kcr_1588: small subunit ribosomal protein S9 [K02996]
- Kcr_1399: small subunit ribosomal protein aS21 [K07580]

Name of this pathway: Ribosome - Candidatus Korarchaeum cryptofilum
KEGG pathway kcr03010
Class: Genetic Information Processing > Translation
